EMBL GEMs Deinococcus soli Cha et al 2016 N5: Valine, leucine and isoleucine degradation
Organism: Deinococcus soli Cha et al 2016 N5
5 reactions and 4 genes.
The model file names no subsystems; reactions are grouped by the subsystem or pathway that their identifiers have in BiGG, VMH, KEGG or MetaCyc, so a group may be only a fragment of its pathway.

1. 3-hydroxyacyl-CoA dehydratase (3-hydroxyisobutyryl-CoA) (mitochondria) (ECOAH12), EC 4.2.1.17
   H2O + 2-Methylprop-2-enoyl-CoA → (S)-3-Hydroxyisobutyryl-CoA  (cytosol)

2. 2 Methylprop 2 enoyl CoA  2 Methylbut 2 enoyl CoA (ECOAH9ir), EC 4.2.1.17
   H2O + Trans-2-Methylbut-2-enoyl-CoA ⇌ (S)-3-Hydroxy-2-methylbutyryl-CoA  (cytosol)
   Genes: WP_046844182.1

3. 3 hydroxyacyl CoA dehydrogenase  2 Methylacetoacetyl CoA (HACD9), EC 1.1.1.35
   NAD+ + (S)-3-Hydroxy-2-methylbutyryl-CoA ⇌ H+ + NADH + 2-Methyl-3-acetoacetyl-CoA  (cytosol)
   Genes: WP_046843051.1

4. 2-Methylacetyl-CoA thiolase (MACCOAT), EC 2.3.1.9
   CoA + 2-Methyl-3-acetoacetyl-CoA → Acetyl-CoA + Propanoyl-CoA  (cytosol)
   Genes: WP_046842635.1 or WP_046843048.1

5. 2-oxoisovalerate dehydrogenase (acylating; 3-methyl-2-oxopentanoate) (OIVD3), EC 1.2.1.25
   (S)-3-Methyl-2-oxopentanoate + CoA + NAD+ → CO2 + NADH + 2-Methylbutanoyl-CoA  (cytosol)

Genes: WP_046844182.1, WP_046843051.1, WP_046842635.1, WP_046843048.1